alpha-Linolenic acid metabolism - Amphiura filiformis
KEGG pathway afil00592
Organism: Amphiura filiformis (Eukaryotes > Animals > other Deuterostomes > Echinoderms)
Projected from a reference pathway through KEGG orthologs, so not all of it need apply to this organism.
Only part of this genome's gene assignments is listed here.
Class: Metabolism > Lipid metabolism

## Reactions
OPC8-CoA => trans-2-Enoyl-OPC8-CoA. OPC8-CoA + FAD <=> trans-2-Enoyl-OPC8-CoA + FADH2 (R07888, EC 1.3.3.6). Catalysed by acyl-CoA oxidase: 140163189, 140163736, 140164793.
3-Oxo-OPC8-CoA => OPC6-CoA. OPC6-CoA + Acetyl-CoA <=> CoA + 3-Oxo-OPC8-CoA (R07891, EC 2.3.1.16). Catalysed by acetyl-CoA acyltransferase 1: 140150956.
OPC6-CoA => trans-2-Enoyl-OPC6-CoA. OPC6-CoA + FAD <=> trans-2-Enoyl-OPC6-CoA + FADH2 (R07892, EC 1.3.3.6). Catalysed by acyl-CoA oxidase: 140163189, 140163736, 140164793.
3-Oxo-OPC6-CoA => OPC4-CoA. OPC4-CoA + Acetyl-CoA <=> CoA + 3-Oxo-OPC6-CoA (R07895, EC 2.3.1.16). Catalysed by acetyl-CoA acyltransferase 1: 140150956.
OPC4-CoA => trans-2-Enoyl-OPC4-CoA. OPC4-CoA + FAD <=> trans-2-Enoyl-OPC4-CoA + FADH2 (R07896, EC 1.3.3.6). Catalysed by acyl-CoA oxidase: 140163189, 140163736, 140164793.
3-Oxo-OPC4-CoA => (+)-7-Isojasmonic acid CoA. (+)-7-Isojasmonic acid CoA + Acetyl-CoA <=> CoA + 3-Oxo-OPC4-CoA (R07899, EC 2.3.1.16). Catalysed by acetyl-CoA acyltransferase 1: 140150956.
Phosphatidylcholine => (9Z,12Z,15Z)-Octadecatrienoic acid. Phosphatidylcholine + H2O <=> 1-Acyl-sn-glycero-3-phosphocholine + (9Z,12Z,15Z)-Octadecatrienoic acid (R07859, EC 3.1.1.4). Catalysed by calcium-independent phospholipase A2: 140151028; HRAS-like suppressor 3: 140157626.
Phosphatidylcholine => (9Z,12Z,15Z)-Octadecatrienoic acid. Phosphatidylcholine + H2O <=> 2-Acyl-sn-glycero-3-phosphocholine + (9Z,12Z,15Z)-Octadecatrienoic acid (R07860, EC 3.1.1.32). Catalysed by HRAS-like suppressor 3: 140157626.
